Pathway: Nitrogen metabolism - Capnocytophaga ochracea
KEGG pathway coc00910
Organism: Capnocytophaga ochracea (Prokaryotes > Bacteria > Bacteroidota > Capnocytophaga)
Projected from a reference pathway through KEGG orthologs, so not all of it need apply to this organism.
Only part of this genome's gene assignments is listed here.
Class: Metabolism > Energy metabolism

The biological process of the nitrogen cycle is a complex interplay among different microorganisms catalyzing different reactions, where nitrogen is found in various oxidation states ranging from +5 in nitrate to -3 in ammonia. The core nitrogen cycle involves four reduction pathways and two oxidation pathways. Nitrogen fixation is the process of reducing atmospheric molecular nitrogen to ammonia, a biologically useful reduced form incorporated into amino acids and other vital compounds. The ability of fixing atmospheric nitrogen by the nitrogenase enzyme complex is present in restricted prokaryotes (diazotrophs). The other reduction pathways are assimilatory nitrate reduction and dissimilatory nitrate reduction both for conversion to ammonia, and denitrification. Denitrification is a respiration in which nitrate or nitrite is reduced as a terminal electron acceptor under low oxygen or anoxic conditions, producing gaseous nitrogen compounds (N2, NO and N2O) to the atmosphere. The two oxidation pathways are nitrification and anaerobic ammonium oxidation (anammox). Nitrification is the oxidation of ammonia (NH3) with oxygen into nitrite followed by the oxidation of nitrite into nitrate. The first step is performed by ammonia-oxidizing microorganisms (e.g., Nitrosomonas and Nitrosococcus) and the second step by nitrite-oxidizing microorganisms (e.g., Nitrobacter). Anammox is a biochemical process of oxidizing ammonium (NH4+) into dinitrogen gas (N2) using nitrite as an electron acceptor. It occurs in the anammoxosome, a membrane bound compartment inside the cytoplasm, of anammox bacteria (e.g., Planctomycetes).

Reactions:
Nitric oxide => Nitrous oxide. 2 Nitric oxide + 2 Ferrocytochrome c + 2 H+ <=> Nitrous oxide + 2 Ferricytochrome c + H2O (R00294, EC 1.7.2.5). Catalysed by nitric oxide reductase subunit B: Coch_1575.
Nitrite => Ammonia. Ammonia + 2 H2O + 6 Ferricytochrome c <=> Nitrite + 6 Ferrocytochrome c + 6 H+ (R05712, EC 1.7.2.2). Catalysed by nitrite reductase (cytochrome c-552): Coch_1101; cytochrome c nitrite reductase small subunit: Coch_1100.
Ammonia => L-Glutamine. ATP + L-Glutamate + Ammonia <=> ADP + Orthophosphate + L-Glutamine (R00253, EC 6.3.1.2). Catalysed by glutamine synthetase: Coch_0960.
L-Glutamate <=> Ammonia. L-Glutamate + NADP+ + H2O <=> 2-Oxoglutarate + Ammonia + NADPH + H+ (R00248, EC 1.4.1.4). Catalysed by glutamate dehydrogenase (NADP+): Coch_0726.
CO2 => HCO3-. HCO3- + H+ <=> CO2 + H2O (R10092, EC 4.2.1.1). Catalysed by carbonic anhydrase: Coch_1138.
